Glycosphingolipid biosynthesis - ganglio series in Haliangium ochraceum (strain DSM 14365 / JCM 11303 / SMP-2)
Subsystem of Path2Models BMID000000140992, a genome-scale metabolic model of Haliangium ochraceum (strain DSM 14365 / JCM 11303 / SMP-2). It holds 2 reactions and 1 gene.
The model assigns no subsystems; reactions are grouped by the KEGG pathway of their KEGG reaction, so a group may be only a fragment of its pathway. Arrows are two-way because the pipeline did not curate directions.

- H(+) + UDP + beta-D-GalNAc-(1->4)-[alpha-Neu5Ac-(2->3)]-beta-D-Gal-(1->4)-beta-D-Glc-(1<->1')-Cer <=> UDP-N-acetyl-alpha-D-galactosamine + alpha-N-acetylneuraminyl-(2->3)-alpha-D-galactosyl-(1->4)-beta-D-glucosyl-(1<->1)-ceramide in the intracellular. (N-Acetylneuraminyl)-galactosylglucosylceramide N-acetylgalactosaminyltransferase (EC 2.4.1.165, 2.4.1.92), encoded by Hoch_1475. KEGG R04584, R04615.
- H2O + beta-D-GalNAc-(1->4)-[alpha-Neu5Ac-(2->3)]-beta-D-Gal-(1->4)-beta-D-Glc-(1<->1')-Cer <=> N-acetyl-D-galactosamine + alpha-N-acetylneuraminyl-(2->3)-alpha-D-galactosyl-(1->4)-beta-D-glucosyl-(1<->1)-ceramide in the intracellular. N-Acetyl-D-galactosaminyl-(N-acetylneuraminyl)-D-galactosyl-D- glucosylceramide N-acetylhexosaminohydrolase (EC 3.2.1.52), encoded by Hoch_1475. KEGG R04586, R06004.